Organism: Paramesorhizobium leguminum. Proteins placed by automatic annotation (unreviewed entries).

Sub-pathway: sirohydrochlorin from precorrin-2
Step 1 of 1: precorrin-2 dehydrogenase (EC 1.3.1.76). Genes: C7477_11360 (A0A318T9N8)
  precorrin-2 + NAD(+) = sirohydrochlorin + NADH + 2 H(+) [RHEA:15613]

Not placed at a step:
Other members. Genes: C7477_102113 (A0A318TAG6)

Pathway: siroheme biosynthesis (porphyrin-containing compound metabolism) in Paramesorhizobium leguminum.
